DTTP biosynthesis in Lysobacter daejeonensis GH1-9

Class: Pyrimidine metabolism. Proteins placed by automatic annotation (unreviewed entries).

Member: thymidylate synthase (EC 2.1.1.45). Genes: thyA (N800_04235, A0A0A0ESN1)
  dUMP + (6R)-5,10-methylene-5,6,7,8-tetrahydrofolate = 7,8-dihydrofolate + dTMP [RHEA:12104]
